Glycerol degradation via glycerol kinase pathway in Jeotgalibacillus salarius

Class: Polyol metabolism. Proteins placed by automatic annotation (unreviewed entries).

Sub-pathway: sn-glycerol 3-phosphate from glycerol
Step 1 of 1: glycerol kinase (EC 2.7.1.30). Genes: glpK (E2626_03285, A0A4Y8LLI8)
  glycerol + ATP = sn-glycerol 3-phosphate + ADP + H(+) [RHEA:21644]

Sub-pathway: glycerone phosphate from sn-glycerol 3-phosphate (anaerobic route)
Step 1 of 1: glycerol-3-phosphate dehydrogenase (EC 1.1.5.3). Genes: E2626_03290 (A0A4Y8LIJ2)
  a quinone + sn-glycerol 3-phosphate = dihydroxyacetone phosphate + a quinol [RHEA:18977]
